Benzoate degradation - Ferrigenium straubiae
KEGG pathway fst00362
Organism: Ferrigenium straubiae (Prokaryotes > Bacteria > Betaproteobacteria > Ferrigenium)
Projected from a reference pathway through KEGG orthologs, so not all of it need apply to this organism.
Only part of this genome's gene assignments is listed here.
Class: Metabolism > Xenobiotics biodegradation and metabolism

## Reactions
* Cyclohexane-1-carboxylate => trans-4-Hydroxycyclohexanecarboxylate. Cyclohexane-1-carboxylate + 2 Reduced ferredoxin + Oxygen + 2 H+ <=> trans-4-Hydroxycyclohexanecarboxylate + 2 Oxidized ferredoxin + H2O (R13327, EC 1.14.15.40). Catalysed by ferredoxin, 2Fe-2S: fdx (ACRRNM_11245).
